Organism: Sporomusa malonica. Proteins placed by automatic annotation (unreviewed entries).

Sub-pathway: 4-methyl-5-(2-phosphoethyl)-thiazole from 5-(2-hydroxyethyl)-4-methylthiazole
Step 1 of 1: hydroxyethylthiazole kinase (EC 2.7.1.50). Genes: thiM (SAMN04488500_12722, A0A1W2EQK4)
  5-(2-hydroxyethyl)-4-methylthiazole + ATP = 4-methyl-5-(2-phosphooxyethyl)-thiazole + ADP + H(+) [RHEA:24212]

Sub-pathway: thiamine phosphate from 4-amino-2-methyl-5-diphosphomethylpyrimidine and 4-methyl-5-(2-phosphoethyl)-thiazole
Step 1 of 1: thiamine phosphate synthase (EC 2.5.1.3). Genes: thiE (SAMN04488500_11484, A0A1W2DAZ7)
  4-methyl-5-(2-phosphooxyethyl)-thiazole + 4-amino-2-methyl-5-(diphosphooxymethyl)pyrimidine + H(+) = thiamine phosphate + diphosphate [RHEA:22328]
  2-[(2R,5Z)-2-carboxy-4-methylthiazol-5(2H)-ylidene]ethyl phosphate + 4-amino-2-methyl-5-(diphosphooxymethyl)pyrimidine + 2 H(+) = thiamine phosphate + CO2 + diphosphate [RHEA:47844]
  2-(2-carboxy-4-methylthiazol-5-yl)ethyl phosphate + 4-amino-2-methyl-5-(diphosphooxymethyl)pyrimidine + 2 H(+) = thiamine phosphate + CO2 + diphosphate [RHEA:47848]

Sub-pathway: thiamine diphosphate from thiamine phosphate
Step 1 of 1: thiamine-phosphate kinase (EC 2.7.4.16). Genes: thiL (SAMN04488500_13021, A0A1W2EU07)
  thiamine phosphate + ATP = thiamine diphosphate + ADP [RHEA:15913]

Not placed at a step:
Member: phosphomethylpyrimidine synthase (EC 4.1.99.17). Genes: thiC (SAMN04488500_12719, A0A1W2EQJ2)
  5-amino-1-(5-phospho-beta-D-ribosyl)imidazole + S-adenosyl-L-methionine = 4-amino-2-methyl-5-(phosphooxymethyl)pyrimidine + CO + 5'-deoxyadenosine + formate + L-methionine + 3 H(+) [RHEA:24840]
Member: thiazole synthase (EC 2.8.1.10). Genes: thiG (SAMN04488500_11482, A0A1W2D9R2)
  [ThiS sulfur-carrier protein]-C-terminal-Gly-aminoethanethioate + 2-iminoacetate + 1-deoxy-D-xylulose 5-phosphate = [ThiS sulfur-carrier protein]-C-terminal Gly-Gly + 2-[(2R,5Z)-2-carboxy-4-methylthiazol-5(2H)-ylidene]ethyl phosphate + 2 H2O + H(+) [RHEA:26297]

Pathway: thiamine diphosphate biosynthesis (cofactor biosynthesis) in Sporomusa malonica.
